Organism: Rattus norvegicus (translated from human by orthology)
Evidence: text mining, prediction, high-throughput screens or automatic expansion of pathway diagrams; not curated as such by hand

Text-mined or predicted regulation:
Transcription factors without a cited paper, each regulates transcription of [this gene product]: A0A8I5ZMQ8, E2f4, Egr1, Ets1, Spi1 [PAZAR, DoRothEA confidence D]; A0A8I5ZPH2, Sp4 [ReMap, DoRothEA confidence D]; A6HTZ6, A6JL60 [ENCODE-proximal]

Target: Cpsf7
Identifier: Q5XI29
Protein name: Cleavage and polyadenylation specificity factor subunit 7